One subsystem of Psolitum (Penicillium-GEMs), a genome-scale metabolic model of Penicillium solitum: 5 reactions and 14 genes.
The model file names no subsystems; reactions are grouped by the subsystem or pathway that their identifiers have in BiGG, VMH, KEGG or MetaCyc, so a group may be only a fragment of its pathway.

1. no name ENZRXN-18451
   (S)-3-hydroxy-3-methylglutaryl-CoA → acetyl-CoA + acetoacetate  (CCO-CYTOSOL)
   Genes: PENSP10T00000000944 or PENSP10T00000001098 or PENSP10T00000008006

2. no name ENZRXN-23228
   (S)-3-hydroxy-3-methylglutaryl-CoA ⇌ 3-methylglutaconyl-CoA + H2O  (CCO-CYTOSOL)
   Genes: PENSP10T00000000708

3. 4-methyl-2-oxopentanoate dehydrogenase (acylating)
   CoA + NAD+ + 4-methyl-2-oxopentanoate → isovaleryl-CoA + CO2 + NADH  (CCO-CYTOSOL)
   Genes: (PENSP10T00000005042) and (PENSP10T00000007185) and (PENSP10T00000002161) and (PENSP10T00000006001)

4. no name ENZRXN-12263
   isovaleryl-CoA + H+ + an oxidized electron-transfer flavoprotein → a reduced electron-transfer flavoprotein + 3-methylcrotonyl-CoA  (CCO-CYTOSOL)
   Genes: PENSP10T00000001789

5. no name ENZRXN-10221
   hydrogencarbonate + ATP + 3-methylcrotonyl-CoA → ADP + 3-methylglutaconyl-CoA + phosphate + H+  (CCO-CYTOSOL)
   Genes: (PENSP10T00000009171 or PENSP10T00000006043 or PENSP10T00000008688) and (PENSP10T00000007166 or PENSP10T00000001460)

Subsystem: L-leucine degradation I